Arginine and proline metabolism - Thermocrinis ruber
KEGG pathway trd00330
Organism: Thermocrinis ruber (Prokaryotes > Bacteria > Aquificota > Thermocrinis)
Projected from a reference pathway through KEGG orthologs, so not all of it need apply to this organism.
Class: Metabolism > Amino acid metabolism

## Proline biosynthesis, glutamate => proline (module M00015, complete in this genome)
Step 1: L-Glutamate => L-Glutamyl 5-phosphate. ATP + L-Glutamate <=> ADP + L-Glutamyl 5-phosphate (R00239, EC 2.7.2.11). Catalysed by glutamate 5-kinase: THERU_02665.
Step 2: L-Glutamyl 5-phosphate => L-Glutamate 5-semialdehyde. L-Glutamate 5-semialdehyde + Orthophosphate + NADP+ <=> L-Glutamyl 5-phosphate + NADPH + H+ (R03313, EC 1.2.1.41). Catalysed by glutamate-5-semialdehyde dehydrogenase: THERU_01225.
Step 3: L-Glutamate 5-semialdehyde <=> (S)-1-Pyrroline-5-carboxylate. L-Glutamate 5-semialdehyde <=> (S)-1-Pyrroline-5-carboxylate + H2O (R03314). Non-enzymatic.
Step 4: (S)-1-Pyrroline-5-carboxylate <=> L-Proline. L-Proline + NADP+ <=> (S)-1-Pyrroline-5-carboxylate + NADPH + H+ (R01251, EC 1.5.1.2). Catalysed by pyrroline-5-carboxylate reductase: THERU_03815.

## Polyamine biosynthesis, arginine => agmatine => putrescine => spermidine (module M00133, partly present)
Step 1: L-Arginine => Agmatine. Reaction R00566. No gene is listed for this step.
Step 2: Agmatine => Putrescine. Reaction R01157. No gene is listed for this step.
Step 3: New starting compound: S-Adenosyl-L-methionine => S-Adenosylmethioninamine. S-Adenosyl-L-methionine + H+ <=> S-Adenosylmethioninamine + CO2 (R00178, EC 4.1.1.50). Catalysed by S-adenosylmethionine decarboxylase: THERU_07470.
Step 4: S-Adenosylmethioninamine + Putrescine => Spermidine. S-Adenosylmethioninamine + Putrescine <=> 5'-Methylthioadenosine + Spermidine (R01920, EC 2.5.1.16). Catalysed by spermidine synthase: THERU_05400.

## Further reactions
- (S)-1-Pyrroline-5-carboxylate <=> L-Proline. L-Proline + NAD+ <=> (S)-1-Pyrroline-5-carboxylate + NADH + H+ (R01248, EC 1.5.1.2). Catalysed by pyrroline-5-carboxylate reductase: THERU_03815.
- L-Ornithine => Putrescine. L-Ornithine <=> Putrescine + CO2 (R00670, EC 4.1.1.17). Catalysed by ornithine decarboxylase: THERU_01170.
- L-1-Pyrroline-3-hydroxy-5-carboxylate => Hydroxyproline. Hydroxyproline + NAD+ <=> L-1-Pyrroline-3-hydroxy-5-carboxylate + NADH + H+ (R03291, EC 1.5.1.2). Catalysed by pyrroline-5-carboxylate reductase: THERU_03815.
- L-1-Pyrroline-3-hydroxy-5-carboxylate => Hydroxyproline. Hydroxyproline + NADP+ <=> L-1-Pyrroline-3-hydroxy-5-carboxylate + NADPH + H+ (R03293, EC 1.5.1.2). Catalysed by pyrroline-5-carboxylate reductase: THERU_03815.
- L-erythro-4-Hydroxyglutamate => (4R)-4-Hydroxy-2-oxoglutarate. L-erythro-4-Hydroxyglutamate + 2-Oxoglutarate <=> (4R)-4-Hydroxy-2-oxoglutarate + L-Glutamate (R05052, EC 2.6.1.1). Catalysed by aspartate aminotransferase: THERU_07750.

## Modules complete in this genome
- Proline biosynthesis, glutamate => proline (M00015)
